Organism: Actinidia chinensis var. chinensis. Proteins placed by automatic annotation (unreviewed entries).

Sub-pathway: lanosterol from farnesyl diphosphate
Step 1 of 3: squalene synthase (EC 2.5.1.21). Genes: CEY00_Acc11136 (A0A2R6R1N1)
  2 (2E,6E)-farnesyl diphosphate + NADPH + H(+) = squalene + 2 diphosphate + NADP(+) [RHEA:32295]
  2 (2E,6E)-farnesyl diphosphate + NADH + H(+) = squalene + 2 diphosphate + NAD(+) [RHEA:32299]
Step 1 of 3: squalene synthase (EC 2.5.1.21). Genes: CEY00_Acc07297 (A0A2R6RBS9)
  2 (2E,6E)-farnesyl diphosphate + NADH + H(+) = squalene + 2 diphosphate + NAD(+) [RHEA:32299]
  2 (2E,6E)-farnesyl diphosphate + NADPH + H(+) = squalene + 2 diphosphate + NADP(+) [RHEA:32295]
Step 2 of 3: squalene monooxygenase (EC 1.14.14.17). Genes: CEY00_Acc30936 (A0A2R6PA93), CEY00_Acc23843 (A0A2R6Q0K8), CEY00_Acc11335 (A0A2R6R216), CEY00_Acc10245 (A0A2R6R5D1), CEY00_Acc07449 (A0A2R6RC62), CEY00_Acc04808 (A0A2R6RNB0)
  squalene + reduced [NADPH--hemoprotein reductase] + O2 = (S)-2,3-epoxysqualene + oxidized [NADPH--hemoprotein reductase] + H2O + H(+) [RHEA:25282]

Pathway: lanosterol biosynthesis (terpene metabolism) in Actinidia chinensis var. chinensis.
